UMP biosynthesis via de novo pathway in Rodentibacter trehalosifermentans

Class: Pyrimidine metabolism. Proteins placed by automatic annotation (unreviewed entries).

Sub-pathway: orotate from (S)-dihydroorotate (quinone route)
Step 1 of 1: dihydroorotate dehydrogenase (quinone) (EC 1.3.5.2). Genes: pyrD (BKK52_07740, A0A1V3IZY6)
  (S)-dihydroorotate + a quinone = orotate + a quinol [RHEA:30187]

Sub-pathway: UMP from orotate
Step 1 of 2: orotate phosphoribosyltransferase (EC 2.4.2.10). Genes: pyrE (BKK52_06710, A0A1V3IT75)
  orotidine 5'-phosphate + diphosphate = orotate + 5-phospho-alpha-D-ribose 1-diphosphate [RHEA:10380]
Step 2 of 2: orotidine-5'-phosphate decarboxylase (EC 4.1.1.23). Genes: pyrF (BKK52_04240, A0A1V3IYQ3)
  orotidine 5'-phosphate + H(+) = UMP + CO2 [RHEA:11596]
